Chorismate biosynthesis in Sphingobacterium humi

Class: Metabolic intermediate biosynthesis. Proteins placed by automatic annotation (unreviewed entries).

Sub-pathway: chorismate from D-erythrose 4-phosphate and phosphoenolpyruvate
Step 3 of 7: 3-dehydroquinate dehydratase (EC 4.2.1.10). Genes: aroQ (GQF63_05175, A0A6N8KWC7)
  3-dehydroquinate = 3-dehydroshikimate + H2O [RHEA:21096]
Step 5 of 7: shikimate kinase (EC 2.7.1.71). Genes: aroK (GQF63_19185, A0A6N8L357)
  shikimate + ATP = 3-phosphoshikimate + ADP + H(+) [RHEA:13121]
Step 6 of 7: 3-phosphoshikimate 1-carboxyvinyltransferase (EC 2.5.1.19). Genes: aroA (GQF63_05055, A0A6N8KV92)
  3-phosphoshikimate + phosphoenolpyruvate = 5-O-(1-carboxyvinyl)-3-phosphoshikimate + phosphate [RHEA:21256]
Step 7 of 7: chorismate synthase (EC 4.2.3.5). Genes: aroC (GQF63_05050, A0A6N8L0R6)
  5-O-(1-carboxyvinyl)-3-phosphoshikimate = chorismate + phosphate [RHEA:21020]
